A KEGG organism pathway
Organism: Janibacter zhangyanbonis G349
Projected from a reference pathway through KEGG orthologs, so not all of it need apply to this organism.
Only part of this genome's gene assignments is listed here.

[Reactions]
alpha-D-Ribose 1-phosphate <=> D-Ribose 5-phosphate (R01057, EC 5.4.2.2). Catalysed by phosphoglucomutase: pgm (ACQBJO_15150).

Name of this pathway: Pentose phosphate pathway - Janibacter zhangyanbonis G349
KEGG pathway jzh00030
Class: Metabolism > Carbohydrate metabolism
